A KEGG organism pathway
Organism: Pseudofrankia inefficax (Prokaryotes > Bacteria > Actinomycetota > Pseudofrankia)
Genes are placed on KEGG's reference pathway by orthology. The organism may not use every step.

Genes
FraEuI1c_0931: Glycosyl transferase, family 4, conserved region [K02851; EC 2.7.8.33, 2.7.8.35]
FraEuI1c_2256: Glycosyl transferase, family 4, conserved region [K02851; EC 2.7.8.33, 2.7.8.35]

Name of this pathway: O-Antigen repeat unit biosynthesis - Pseudofrankia inefficax
KEGG pathway fri00542
Class: Metabolism > Glycan biosynthesis and metabolism
